cycloartenol biosynthesis

Organism: Amaranthus hypochondriacus
Source: AhypochondriacusCyc enzyme list, placed on PMN pathways by enzyme name (computationally predicted pathway/genome database)

Identifier: PWY-8028
Pathway class: Sterol Biosynthesis; Triterpenoid Biosynthesis
Linked pathways: cycloartenol -> ergosterol biosynthesis II; (3S)-2,3-epoxy-2,3-dihydrosqualene -> epoxysqualene biosynthesis
Evidence in the reference record: experimental
References: PMID 18154734

Summary (from the reference record of this pathway):
Oxidosqualene cyclases (OSCs) are among the most conserved sterol bosynthetic enzymes at the sequence level, and homologues have been detected in all species capable of sterol synthesis. There are two main types of sterols-producing OSCs based on the end product of the cyclization: EC 5.4.99.7, lanosterol synthase, which is found in animals, fungi, choanozoa, trypanosomatids, dinoflagellates, and some bacteria such as Methylococcus capsulatus; and EC 5.4.99.8, cycloartenol synthase, which is found in higher plants, red and green algae, amoebozoa, diatoms, euglenids, heterolobosea and some bacteria such as Stigmatella aurantiaca (see cycloartenol biosynthesis) [PMID 12519197, 24596261]. A rare third type is EC 5.4.99.47, parkeol synthase [PMID 21526825]. The reaction catalyzed by OSCs is remarkably complex [PMID 16754609]. The key steps in the cyclization include: 1. Positioning of squalene 2,3-epoxide in a prefolded configuration within the active site. 2. Protonation of the epoxide group by a catalytic acid. 3. Ring formation, during which cation intermediates are stabilized by cation–π interactions with aromatic residues of the active site, followed by migration of the cation out to C20. 4. Skeletal rearrangement via hydride- and methyl-shifts (largely spontaneous) as the proton migrates back to a region of high π-electron density around the B/C rings. 5. Deprotonation by basic residues to quench the final protosteryl cation; the position of the deprotonation determines the OSC product (lanosterol versus cycloartenol). It has been proposed that the ancestral sterol biosynthesis pathway produced cycloartenol as a final product, and that the evolution of the pathway beyond cycloartenol took place only as a result of the rising concentrations of oxygen in the atmosphere following the onset of photosynthesis [PMID 9383366].

Reactions in order:
1. (3S)-2,3-epoxy-2,3-dihydrosqualene => cycloartenol (EC 5.4.99.8; CYCLOARTENOL-SYNTHASE-RXN)
   enzyme: cycloartenol synthase, encoded by AH018826, AH018521, AH003244

Genes (3): AH018826, AH018521, AH003244
